LPS O-antigen biosynthesis in Litorilituus lipolyticus

Class: Bacterial outer membrane biogenesis. Proteins placed by automatic annotation (unreviewed entries).

Member: UDP-N-acetylglucosamine--undecaprenyl-phosphate N-acetylglucosaminephosphotransferase (EC 2.7.8.33). Genes: wecA (EPA86_05910, A0A502L4L7)
  di-trans,octa-cis-undecaprenyl phosphate + UDP-N-acetyl-alpha-D-glucosamine = N-acetyl-alpha-D-glucosaminyl-di-trans,octa-cis-undecaprenyl diphosphate + UMP [RHEA:28090]
